A KEGG organism pathway
Organism: Anaerococcus vaginalis (Prokaryotes > Bacteria > other Bacillota > Anaerococcus)
The steps and any description are KEGG's general ones. This genome's genes are matched to them by orthology.

Reaction sequence 1:
Step 1: Acetyl-CoA <=> Acetyl phosphate. Acetyl-CoA + Orthophosphate <=> CoA + Acetyl phosphate (R00230, EC 2.3.1.8). Catalysed by phosphate acetyltransferase: pta (I6H45_08750); putative phosphotransacetylase: I6H45_07860.
Step 2: Acetyl phosphate <=> Acetate. ATP + Acetate <=> ADP + Acetyl phosphate (R00315, EC 2.7.2.1). Catalysed by acetate kinase: I6H45_03675.

Further reactions:
Fumarate <=> (S)-Malate. (S)-Malate <=> Fumarate + H2O (R01082, EC 4.2.1.2). Catalysed by fumarate hydratase, class II: I6H45_06850.
Acetoacetyl-CoA => Acetyl-CoA. 2 Acetyl-CoA <=> CoA + Acetoacetyl-CoA (R00238, EC 2.3.1.9). Catalysed by acetyl-CoA C-acetyltransferase: I6H45_05415.
Acetyl-CoA => Pyruvate. 2 Reduced ferredoxin + Acetyl-CoA + CO2 + 2 H+ <=> 2 Oxidized ferredoxin + Pyruvate + CoA (R01196, EC 1.2.7.1). Catalysed by pyruvate-ferredoxin/flavodoxin oxidoreductase: nifJ (I6H45_05385), nifJ (I6H45_01130).
Acetyl-CoA => Pyruvate. Pyruvate + CoA + Oxidized flavodoxin <=> Acetyl-CoA + CO2 + Reduced flavodoxin (R10866, EC 1.2.8.1). Catalysed by pyruvate-ferredoxin/flavodoxin oxidoreductase: nifJ.
Pyruvate => Phosphoenolpyruvate. ATP + Pyruvate + Orthophosphate <=> AMP + Phosphoenolpyruvate + Diphosphate (R00206, EC 2.7.9.1). Catalysed by pyruvate, orthophosphate dikinase: I6H45_06280.
Formate + Tetrahydrofolate => 10-Formyltetrahydrofolate. Tetrahydrofolate + Formate + ATP <=> ADP + Orthophosphate + 10-Formyltetrahydrofolate (R00943, EC 6.3.4.3). Catalysed by formate--tetrahydrofolate ligase: I6H45_05065.
10-Formyltetrahydrofolate => 5,10-Methenyltetrahydrofolate. 5,10-Methenyltetrahydrofolate + H2O <=> 10-Formyltetrahydrofolate + H+ (R01655, EC 3.5.4.9). Catalysed by methylenetetrahydrofolate dehydrogenase (NADP+) / methenyltetrahydrofolate cyclohydrolase: I6H45_05555; methenyltetrahydrofolate cyclohydrolase: I6H45_08760.
5,10-Methenyltetrahydrofolate => 5,10-Methylenetetrahydrofolate. 5,10-Methylenetetrahydrofolate + NADP+ <=> 5,10-Methenyltetrahydrofolate + NADPH (R01220, EC 1.5.1.5). Catalysed by methylenetetrahydrofolate dehydrogenase (NADP+) / methenyltetrahydrofolate cyclohydrolase: I6H45_05555.

The pathway described above: Carbon fixation pathways in prokaryotes - Anaerococcus vaginalis
KEGG pathway avg00720
Class: Metabolism > Energy metabolism

Carbon fixation is an important pathway for autotrophs living in various environments. Plants and cyanobacteria fix CO2 as organic compounds using solar energy mainly by the reductive pentose phosphate cycle (also called Calvin cycle, Calvin-Benson cycle, or Calvin-Benson-Bassham cycle). There are, at least, five additional carbon fixation pathways known to exist in autotrophic bacteria and archaea, which differ in reducing compounds, energy source, and oxygen sensitivity of enzymes. (i) The reductive citric acid cycle (Arnon-Buchanan cycle) is found in microaerophiles and anaerobes, such as green sulfur bacteria. In one complete turn of this cycle, four molecules of CO2 are fixed by the enzymes that are sensitive to oxygen, resulting in the production of one molecule of oxaloacetate, which is itself an intermediate of the cycle. (ii) The reductive acetyl-CoA pathway (Wood-Ljungdahl pathway) is found in strictly anaerobic bacteria and archaea (Proteobacteria, Planctomycetes, Spirochaetes, and Euryarchaeota), some of which are methane-forming. A bifunctional enzyme, carbon monoxide dehydrogenase/acetyl-CoA synthase, catalyzes the reactions from CO2 to CO and from CO2 to a methyl group, and then to generate acetyl-CoA. (iii) The 3-hydroxypropionate bicycle is found in some green non-sulphur bacteria of the family Chloroflexaceae. In one complete turn of this bicycle, three molecules of bicarbonate are converted into one molecule of pyruvate. In addition, this bicycle provides the secondary benefit of useful intermediates for biosynthesis: acetyl-CoA, glyoxylate, and succinyl-CoA. (iv) The hydroxypropionate-hydroxybutyrate cycle is found in aerobic Crenarchaeota, Acidianus, Metallosphaera, and Sulfolobales. Some of the intermediates and the carboxylation reactions are the same as in the 3-hydroxypropionate bicycle. One complete turn of this cycle generates two molecules of acetyl-CoA, one of which is reutilized in the the cycle and the other is removed for cell material biosynthesis. (v) The dicarboxylate-hydroxybutyrate cycle was named after its intermediates: succinate (a kind of dicarboxylate) and hydroxybutyrate. This cycle has been found only in Ignicoccus hospitals, a strictly anaerobic hyperthermophilic archaea. Recent genome study suggests that this cycle may exist in Desulfurococcales (to which Ignicoccus belongs) and Thermoproteales (a taxon close to the origin of archaea). The first half of the cycle, from acetyl-CoA to succinate-CoA, corresponds to the reductive citric acid cycle and the latter half of the cycle, from succinate-CoA to two molecules of acetyl-CoA, corresponds to the hydroxypropionate-hydroxybutyrate cycle.

Modules complete in this genome:
Phosphate acetyltransferase-acetate kinase pathway, acetyl-CoA => acetate (M00579)
